One subsystem of EMBL GEMs Thalassobacter stenotrophicus CECT 5294, a genome-scale metabolic model of Thalassobacter stenotrophicus CECT 5294: 11 reactions and 10 genes.
The model file names no subsystems; reactions are grouped by the subsystem or pathway that their identifiers have in BiGG, VMH, KEGG or MetaCyc, so a group may be only a fragment of its pathway.

reaction | equation | compartment | EC | gene rule | PMID
Murein D,D-carboxypeptidase (murein5p3p) (periplasm) | H2O + Two linked disacharide pentapeptide and tripeptide murein units (uncrosslinked, middle of chain) → D-Alanine + Two linked disacharide tetrapeptide and tripeptide murein units (uncrosslinked, middle of chain) | periplasm | 3.4.16.4 | WP_058122286.1 or WP_058122897.1 or WP_058124069.1 | -
Murein polymerizing transglycosylase | 2 Undecaprenyl-diphospho-N-acetylmuramoyl-(N-acetylglucosamine)-L-ala-D-glu-meso-2,6-diaminopimeloyl-D-ala-D-ala [cytosol] → 2 H+ [cytosol] + 2 Undecaprenyl diphosphate [cytosol] + Two linked disacharide pentapeptide murein units (uncrosslinked, middle of chain) [periplasm] | several | - | WP_058122930.1 or WP_058123376.1 or WP_058124217.1 or WP_082644975.1 or (WP_058124217.1 and WP_058124346.1) | -
Murein crosslinking transpeptidase 1A:(A2pm->D-ala) (periplasm) | Two linked disacharide pentapeptide murein units (uncrosslinked, middle of chain) → D-Alanine + Two disacharide linked murein units, pentapeptide crosslinked tetrapeptide (A2pm->D-ala) (middle of chain) | periplasm | - | WP_058124515.1 or WP_082644975.1 | -
Murein D,D-carboxypeptidase (murein5px4p) (periplasm) | H2O + Two disacharide linked murein units, pentapeptide crosslinked tetrapeptide (A2pm->D-ala) (middle of chain) → D-Alanine + Two disacharide linked murein units, tetrapeptide corsslinked tetrapeptide (A2pm->D-ala) (middle of chain) | periplasm | 3.4.16.4 | WP_058122286.1 or WP_058122897.1 or WP_058124069.1 | -
Murein crosslinking transpeptidase 1B:(A2pm->A2pm) (periplasm) | Two linked disacharide pentapeptide murein units (uncrosslinked, middle of chain) → D-Alanyl-D-alanine + Two disacharide linked murein units, pentapeptide corsslinked tripeptide (A2pm->A2pm) (middle of chain) | periplasm | - | WP_058124515.1 | -
Murein L,D-carboxypeptidase (murein5px3p) (periplasm) | H2O + Two disacharide linked murein units, pentapeptide corsslinked tripeptide (A2pm->A2pm) (middle of chain) → D-Alanyl-D-alanine + Two disacharide linked murein units, tripeptide crosslinked tripeptide (A2pm->A2pm) (middle of chain) | periplasm | 3.4.17.13 | - | -
Murein D,D-carboxypeptidase (murein5p5p) (periplasm) | H2O + Two linked disacharide pentapeptide murein units (uncrosslinked, middle of chain) → D-Alanine + Two linked disacharide pentapeptide and tetrapeptide murein units (uncrosslinked, middle of chain) | periplasm | 3.4.16.4 | WP_058122286.1 or WP_058122897.1 or WP_058124069.1 | -
Murein D,D-carboxypeptidase (murein5p4p) (periplasm) | H2O + Two linked disacharide pentapeptide and tetrapeptide murein units (uncrosslinked, middle of chain) → D-Alanine + Two linked disacharide tetrapeptide murein units (uncrosslinked, middle of chain) | periplasm | 3.4.16.4 | WP_058122286.1 or WP_058122897.1 or WP_058124069.1 | -
Murein polymerizing transglycosylase 2 (three linked units) | Undecaprenyl-diphospho-N-acetylmuramoyl-(N-acetylglucosamine)-L-ala-D-glu-meso-2,6-diaminopimeloyl-D-ala-D-ala [cytosol] + Two linked disacharide pentapeptide murein units (uncrosslinked, middle of chain) [periplasm] → H+ [cytosol] + Undecaprenyl diphosphate [cytosol] + Three linked disacharide pentapeptide murein units (uncrosslinked, middle of chain) [periplasm] | several | - | WP_058123558.1 or WP_058124217.1 or (WP_058124217.1 and WP_058124346.1) | -
Murein crosslinking transpeptidase 1A:(A2pm->D-ala) (periplasm) | Three linked disacharide pentapeptide murein units (uncrosslinked, middle of chain) → 2 D-Alanine + Three disacharide linked murein units (pentapeptide crosslinked tetrapeptide (A2pm->D-ala) tetrapeptide corsslinked tetrapeptide (A2pm->D-ala)) (middle of chain) | periplasm | - | WP_058124515.1 or WP_082644975.1 | -
Murein D,D-carboxypeptidase (murein5px4px4p) (periplasm) | H2O + Three disacharide linked murein units (pentapeptide crosslinked tetrapeptide (A2pm->D-ala) tetrapeptide corsslinked tetrapeptide (A2pm->D-ala)) (middle of chain) → D-Alanine + Three disacharide linked murein units (tetrapeptide crosslinked tetrapeptide (A2pm->D-ala) & tetrapeptide corsslinked tetrapeptide (A2pm->D-ala)) (middle of chain) | periplasm | 3.4.16.4 | WP_058122286.1 or WP_058122897.1 or WP_058124069.1 | -

Genes: WP_058124515.1, WP_082644975.1, WP_058122286.1, WP_058122897.1, WP_058124069.1, WP_058122930.1, WP_058123376.1, WP_058124217.1, WP_058124346.1, WP_058123558.1

Subsystem: Murein Biosynthesis